EMBL GEMs Neiella marina J221: Inorganic Ion Transport and Metabolism
Organism: Neiella marina J221
36 reactions and 26 genes.
The model file names no subsystems; reactions are grouped by the subsystem or pathway that their identifiers have in BiGG, VMH, KEGG or MetaCyc, so a group may be only a fragment of its pathway.

- Arsenate + 2 Reduced glutathione => Arsenite + Oxidized glutathione + H2O in the cytosol. Arsenate reductase (EC 1.20.4.1), encoded by WP_087506188.1.
- Calcium [cytosol] + H+ [periplasm] => H+ [cytosol] + Calcium [periplasm]. Calcium (Ca+2) transport out via proton antiport (periplasm), encoded by WP_087504435.1.
- Calcium [cytosol] + Sodium [periplasm] <=> Sodium [cytosol] + Calcium [periplasm]. Calcium / sodium antiporter (1:1), encoded by WP_087506281.1.
- H+ [cytosol] + 2 Chloride [periplasm] => 2 Chloride [cytosol] + H+ [periplasm]. Chloride transport out via proton antiport (2:1) (periplasm), encoded by WP_087506419.1.
- Cu2+ [periplasm] => Cu2+ [cytosol]. Copper transport in via permease (no H+), no gene assigned.
- Hydrogen cyanide + Thiosulfate => H+ + Sulfite + Thiocyanate in the periplasm. Cyanide sulfurtransferase (periplasmic) (EC 2.8.1.1), encoded by WP_087505404.1.
- ATP [cytosol] + H2O [cytosol] + Fe3+ [periplasm] => ADP [cytosol] + Fe3+ [cytosol] + H+ [cytosol] + Phosphate [cytosol]. Iron (III) transport via ABC system (periplasm to cytoplasm) (EC 3.6.3.30), encoded by WP_087506594.1 and WP_087506595.1 and WP_087506596.1.
- ATP [cytosol] + H2O [cytosol] + Fe-enterobactin [periplasm] => ADP [cytosol] + Fe-enterobactin [cytosol] + H+ [cytosol] + Phosphate [cytosol]. Fe-enterobactin transport via ABC system (periplasm) (EC 3.6.3.34), no gene assigned.
- 2 Fe-enterobactin + Reduced riboflavin => 2 Enterochelin + 2 Fe2+ + 2 H+ + Riboflavin in the cytosol. Fe-enterobactin reduction (Fe(III)-unloading), no gene assigned.
- Fe2+ [cytosol] + H+ [periplasm] => H+ [cytosol] + Fe2+ [periplasm]. Iron (Fe+2) transport out via proton antiport (periplasm), encoded by WP_087507457.1.
- ATP [cytosol] + H2O [cytosol] + Fe2+ [periplasm] => ADP [cytosol] + Fe2+ [cytosol] + H+ [cytosol] + Phosphate [cytosol]. Iron (II) transport via ABC system (periplasm), encoded by WP_087504733.1 or WP_087505327.1.
- Enterochelin [periplasm] + H+ [periplasm] => H+ [cytosol] + Enterochelin [extracellular space]. Enterochelin transport (secretion periplasm), encoded by WP_087506096.1.
- Reduced riboflavin + 2 Ferrioxamine-B-fe => 2 Fe2+ + 2 H+ + Riboflavin + 2 Ferrioxamine-B in the cytosol. Ferrioxamine Fe III reduction and offloading, no gene assigned.
- Hg2+ [cytosol] + H+ [periplasm] => H+ [cytosol] + Hg2+ [periplasm]. Mercury (Hg+2) transport out via proton antiport (periplasm), encoded by WP_087507457.1.
- Potassium [cytosol] + H+ [periplasm] => H+ [cytosol] + Potassium [periplasm]. Potassium transport out via proton antiport (periplasm), encoded by WP_087504435.1 or WP_087505354.1 or WP_087507468.1.
- ATP [cytosol] + H2O [cytosol] + Magnesium [periplasm] => ADP [cytosol] + H+ [cytosol] + Magnesium [cytosol] + Phosphate [cytosol]. Magnesium (Mg+2) ABC transporter (ubtake, periplasm) (EC 3.6.3.2), encoded by WP_087505355.1.
- Mn2+ [cytosol] + H+ [periplasm] => H+ [cytosol] + Mn2+ [periplasm]. Manganese (Mn+2) transport out via proton antiport (periplasm), encoded by WP_087504052.1 or WP_087507457.1.
- ATP [cytosol] + H2O [cytosol] + Molybdate [periplasm] => ADP [cytosol] + H+ [cytosol] + Molybdate [cytosol] + Phosphate [cytosol]. Molybdate transport via ABC system (periplasm) (EC 3.6.3.29), encoded by WP_087506177.1 and WP_087506178.1.
- 2 Sodium [cytosol] + 3 H+ [periplasm] => 3 H+ [cytosol] + 2 Sodium [periplasm]. Sodium proton antiporter (H:NA is 1.5) (periplasm), encoded by WP_087504863.1.
- Sodium [cytosol] + 2 H+ [periplasm] => 2 H+ [cytosol] + Sodium [periplasm]. Sodium proton antiporter (H:NA is 2) (periplasm), encoded by WP_087504864.1.
- Sodium [cytosol] + H+ [periplasm] => H+ [cytosol] + Sodium [periplasm]. Sodium transport out via proton antiport (cytoplasm to periplasm), encoded by WP_087504435.1 or WP_087506397.1 or WP_087507468.1.
- Ammonium [periplasm] <=> Ammonium [cytosol]. Ammonia reversible transport (periplasm), encoded by WP_087504078.1 (can also be spontaneous).
- Nickel [cytosol] + H+ [periplasm] => H+ [cytosol] + Nickel [periplasm]. Nickle (Ni+2) transport out via proton antiport (periplasm), encoded by WP_087504052.1 or WP_087507457.1.
- O2 [periplasm] <=> O2 [cytosol]. O2 transport via diffusion (periplasm), spontaneous (no gene).
- ATP [cytosol] + H2O [cytosol] + Phosphate [periplasm] => ADP [cytosol] + H+ [cytosol] + 2 Phosphate [cytosol]. Phosphate transport via ABC system (uptake, periplasm) (EC 3.6.3.27), encoded by WP_087504574.1 and WP_087504580.1 and WP_087504581.1 and WP_087504582.1.
- ATP [cytosol] + H2O [cytosol] + Salmochelin-S4-Fe-III [periplasm] => ADP [cytosol] + H+ [cytosol] + Phosphate [cytosol] + Salmochelin-S4-Fe-III [cytosol]. Salmochelin S4 Fe III transport via ABC system periplasm, no gene assigned.
- Reduced riboflavin + 2 Salmochelin-S4-Fe-III => 2 Fe2+ + 2 H+ + Riboflavin + 2 Salmochelin-S4 in the cytosol. Salmochelin S4 Fe III reduction Fe III unloading, no gene assigned.
- H+ [periplasm] + Salmochelin-S4 [periplasm] => H+ [cytosol] + Salmochelin-S4 [extracellular space]. Salmochelin S4 transport secretion periplasm, no gene assigned.
- ATP [cytosol] + H2O [cytosol] + Sulfate [periplasm] => ADP [cytosol] + H+ [cytosol] + Phosphate [cytosol] + Sulfate [cytosol]. Sulfate transport via ABC system (periplasm) (EC 3.6.3.25), no gene assigned.
- Cadmium [cytosol] + H+ [periplasm] => H+ [cytosol] + Cadmium [periplasm]. Cadmium (Cd+2) transport out via proton antiport (periplasm), encoded by WP_087504052.1 or WP_087507457.1.
- Cadmium [periplasm] => Cadmium [cytosol]. Cadmium (+2) transport in via permease (no H+), no gene assigned.
- ATP [cytosol] + H2O [cytosol] + Co2+ [periplasm] => ADP [cytosol] + Co2+ [cytosol] + H+ [cytosol] + Phosphate [cytosol]. Cobalt II transport via ABC system periplasm I, no gene assigned.
- Co2+ [cytosol] + H+ [periplasm] => H+ [cytosol] + Co2+ [periplasm]. Cobalt (Co+2) transport out via proton antiport (periplasm), encoded by WP_087504052.1 or WP_087507457.1.
- Co2+ [periplasm] => Co2+ [cytosol]. Cobalt transport in via permease (no H+), no gene assigned.
- Zinc [cytosol] + H+ [periplasm] => H+ [cytosol] + Zinc [periplasm]. Zinc (Zn+2) transport out via proton antiport (periplasm), encoded by WP_087504052.1 or WP_087507457.1.
- Zinc [periplasm] => Zinc [cytosol]. Zinc transport in via permease (no H+), no gene assigned.